Organism: Legionella erythra. Proteins placed by automatic annotation (unreviewed entries).

Member: 6-carboxytetrahydropterin synthase (EC 4.1.2.50). Genes: Lery_0221 (A0A0W0TV72)
  7,8-dihydroneopterin 3'-triphosphate + H2O = 6-carboxy-5,6,7,8-tetrahydropterin + triphosphate + acetaldehyde + 2 H(+) [RHEA:27966]
Member: 7-carboxy-7-deazaguanine synthase (EC 4.3.99.3). Genes: queE (Lery_1731, A0A0W0TNK7)
  6-carboxy-5,6,7,8-tetrahydropterin + H(+) = 7-carboxy-7-carbaguanine + NH4(+) [RHEA:27974]
Member: 7-cyano-7-deazaguanine synthase (EC 6.3.4.20). Genes: queC (Lery_0771, A0A0W0TSM5)
  7-carboxy-7-carbaguanine + NH4(+) + 2 ATP = 7-cyano-7-carbaguanine + 2 AMP + 2 diphosphate + 2 H(+) [RHEA:27982]

Pathway: 7-cyano-7-deazaguanine biosynthesis (purine metabolism) in Legionella erythra.
